Fatty acid beta-oxidation in Actinomycetospora succinea

Class: Lipid metabolism. Proteins placed by automatic annotation (unreviewed entries).

Member: 3-hydroxyacyl-CoA dehydrogenase (EC 1.1.1.35). Genes: EV188_112202 (A0A4R6UQE1)
  a (3S)-3-hydroxyacyl-CoA + NAD(+) = a 3-oxoacyl-CoA + NADH + H(+) [RHEA:22432]
Other members. Genes: EV188_112188 (A0A4R6URK0), EV188_10629 (A0A4R6V543)
